# Mannose type O-glycan biosynthesis - Plecotus auritus (brown big-eared bat)
KEGG pathway pots00515
Organism: Plecotus auritus (brown big-eared bat)
Derived from the reference map by orthology, which does not show that the pathway is active here.
Only part of this genome's gene assignments is listed here.
Class: Metabolism > Glycan biosynthesis and metabolism

Biosynthesis of mammalian O-mannosyl glycans is initiated by the transfer of mannose from mannose-P-Dol to serine or threonine residue, followed by extensions with N-acetylglucosamine (GlcNAc) and galactose (Gal) to generate core M1, M2 and M3 glycans. Core M1 and M2 glycans can then be further attached by fucose residues, sialic acid terminals and sulfatded glucuroinc acid terminals. Core M3 glycan is involved in the synthesis of alpha-dystroglycan, a heavily glycosylated protein found in muscle and brain tissues. Core M3 glycan contains a tandem repeat of ribitol 5-phosphate (Rbo5P) and -alpha3-GlcA-beta3-Xyl- repeating structures. Defects of genes encoding core glycans and modified core M3 glycans are associated with various congenital diseases, such as muscular dystrophies caused by reduced O-mannosylation of alpha-dystroglycan in skeletal muscles.

## O-glycan biosynthesis, mannose type (core M3) (module M00872, partly present)
1. Dolichyl phosphate D-mannose + [Protein]-L-serine => (Man)1 (Ser/Thr)1. Dolichyl phosphate D-mannose + [Protein]-L-serine <=> Dolichyl phosphate + G13027 (R07620, EC 2.4.1.109). Catalysed by dolichyl-phosphate-mannose-protein mannosyltransferase: POMT2 (308253436).
2. (Man)1 (Ser/Thr)1 => (GlcNAc)1 (Man)1 (Ser/Thr)1. UDP-N-acetyl-D-glucosamine + G13027 <=> UDP + G13087 (R11407, EC 2.4.1.312). Catalysed by protein O-mannose beta-1,4-N-acetylglucosaminyltransferase: POMGNT2 (308251377).
3. (GlcNAc)1 (Man)1 (Ser/Thr)1 => O-mannose core M3. G13087 + UDP-N-acetyl-D-galactosamine <=> O-mannose core M3 + UDP (R12292, EC 2.4.1.313). Catalysed by beta-1,3-N-acetylgalactosaminyltransferase 2: B3GALNT2 (308238871).
4. O-mannose core M3 => Phospho-core M3. O-mannose core M3 + ATP <=> Phospho-core M3 + ADP (R12293, EC 2.7.1.183). Catalysed by glycoprotein-mannosyl O6-kinase: POMK (308244450).
5. New starting compound: CTP + D-Ribitol 5-phosphate => CDP-ribitol. Reaction R02921.
6. CDP-ribitol + Phospho-core M3 => (GalNAc)1 (GlcNAc)1 (Man)1 (Rib-ol)1 (P)2 (Ser/Thr)1. Reaction R12294.
7. (GalNAc)1 (GlcNAc)1 (Man)1 (Rib-ol)1 (P)2 (Ser/Thr)1 => (GalNAc)1 (GlcNAc)1 (Man)1 (Rib-ol)2 (P)3 (Ser/Thr)1. G13093 + CDP-ribitol <=> G13094 + CMP (R12295, EC 2.7.8.-). Catalysed by fukutin-related protein: FKRP (308236328).
8. (GalNAc)1 (GlcNAc)1 (Man)1 (Rib-ol)2 (P)3 (Ser/Thr)1 => (GalNAc)1 (GlcNAc)1 (Man)1 (Rib-ol)2 (Xyl)1 (P)3 (Ser/Thr)1. Reaction R12244.
9. (GalNAc)1 (GlcNAc)1 (Man)1 (Rib-ol)2 (Xyl)1 (P)3 (Ser/Thr)1 => (GalNAc)1 (GlcA)1 (GlcNAc)1 (Man)1 (Rib-ol)2 (Xyl)1 (P)3 (Ser/Thr)1. G13095 + UDP-D-glucuronate <=> G13096 + UDP (R12296, EC 2.4.1.-). Catalysed by beta-1,4-glucuronyltransferase 1: B4GAT1 (308234233).
10. (GalNAc)1 (GlcA)1 (GlcNAc)1 (Man)1 (Rib-ol)2 (Xyl)1 (P)3 (Ser/Thr)1 => (GalNAc)1 (GlcA)1 (GlcNAc)1 (Man)1 (Rib-ol)2 (Xyl)2 (P)3 (Ser/Thr)1. G13096 + UDP-D-xylose <=> G13097 + UDP (R12297, EC 2.4.2.-). Catalysed by glycosyltransferase-like protein LARGE: LARGE1 (308244982), LARGE2 (308257918).
11. (GalNAc)1 (GlcA)1 (GlcNAc)1 (Man)1 (Rib-ol)2 (Xyl)2 (P)3 (Ser/Thr)1 => (GalNAc)1 (GlcA)2 (GlcNAc)1 (Man)1 (Rib-ol)2 (Xyl)2 (P)3 (Ser/Thr)1. G13097 + UDP-D-glucuronate <=> G13098 + UDP (R12298, EC 2.4.1.-). Catalysed by glycosyltransferase-like protein LARGE: LARGE1, LARGE2.

## Further reactions
* (Man)1 (Ser/Thr)1 => (GlcNAc)1 (Man)1 (Ser/Thr)1. UDP-N-acetyl-D-glucosamine + G13027 <=> UDP + G13026 (R07619, EC 2.4.1.-). Catalysed by beta-1,2-N-acetylglucosaminyltransferase: POMGNT1 (308241785).

## Other genes on the map
* ST3GAL3 (308242377): N-acetyllactosaminide alpha-2,3-sialyltransferase (sialyltransferase 6) [K00781; EC 2.4.3.6]
* FUT9 (308247491): 4-galactosyl-N-acetylglucosaminide 3-alpha-L-fucosyltransferase [K03663; EC 2.4.1.152]
* B4GALT1 (308248090): beta-1,4-galactosyltransferase 1 [K07966; EC 2.4.1.22, 2.4.1.90, 2.4.1.38, 2.4.1.-]
* B4GALT2 (308240905): beta-1,4-galactosyltransferase 2 [K07967; EC 2.4.1.22, 2.4.1.90, 2.4.1.38, 2.4.1.-]
* B4GALT3 (308237665): beta-1,4-galactosyltransferase 3 [K07968; EC 2.4.1.90, 2.4.1.38, 2.4.1.-]
* B3GAT2 (308245830): galactosylgalactosylxylosylprotein 3-beta-glucuronosyltransferase 2 [K10157; EC 2.4.1.135]
